# Carbon fixation pathways in prokaryotes - Caprimulgus europaeus (Eurasian nightjar)
KEGG pathway ceur00720
Organism: Caprimulgus europaeus (Eurasian nightjar)
Genes are placed on KEGG's reference pathway by orthology. The organism may not use every step.
Only part of this genome's gene assignments is listed here.
Class: Metabolism > Energy metabolism

Reactions
- (R)-Methylmalonyl-CoA <=> Succinyl-CoA (R00833, EC 5.4.99.2). Catalysed by methylmalonyl-CoA mutase: MMUT (306732257).
- Fumarate <=> (S)-Malate. (S)-Malate <=> Fumarate + H2O (R01082, EC 4.2.1.2). Catalysed by fumarate hydratase, class II: FH (306716877).
- 2-Oxoglutarate => Isocitrate. Isocitrate + NADP+ <=> 2-Oxoglutarate + CO2 + NADPH + H+ (R00267, EC 1.1.1.42). Catalysed by isocitrate dehydrogenase: IDH2 (306720180), IDH1 (306722978).
- Isocitrate => cis-Aconitate. Isocitrate <=> cis-Aconitate + H2O (R01900, EC 4.2.1.3). Catalysed by aconitate hydratase: ACO2 (306718587), ACO1 (306731373).
- cis-Aconitate => Citrate. Citrate <=> cis-Aconitate + H2O (R01325, EC 4.2.1.3). Catalysed by aconitate hydratase: ACO2, ACO1.
- Citrate => Acetyl-CoA. ATP + Citrate + CoA <=> ADP + Orthophosphate + Acetyl-CoA + Oxaloacetate (R00352, EC 2.3.3.8). Catalysed by ATP citrate (pro-S)-lyase: ACLY (306729115).
- Acetate => Acetyl-CoA. ATP + Acetate + CoA <=> AMP + Diphosphate + Acetyl-CoA (R00235, EC 6.2.1.1). Catalysed by acetyl-CoA synthetase: LOC306722094 (306722094), ACSS2 (306726460), ACSS1 (306732662).
